A KEGG organism pathway
Organism: Chelatococcus sp. CO-6 (Prokaryotes > Bacteria > Alphaproteobacteria > Chelatococcus)
The steps and any description are KEGG's general ones. This genome's genes are matched to them by orthology.

## Reaction sequence 1
(1) D-Galactonate => 2-Dehydro-3-deoxy-D-galactonate. D-Galactonate <=> 2-Dehydro-3-deoxy-D-galactonate + H2O (R03033, EC 4.2.1.6). Catalysed by galactonate dehydratase: AL346_05110, AL346_18385.
(2) 2-Dehydro-3-deoxy-D-galactonate => 2-Dehydro-3-deoxy-6-phospho-D-galactonate. ATP + 2-Dehydro-3-deoxy-D-galactonate <=> ADP + 2-Dehydro-3-deoxy-6-phospho-D-galactonate (R03387, EC 2.7.1.58). Catalysed by 2-dehydro-3-deoxygalactonokinase: AL346_08435.
(3) 2-Dehydro-3-deoxy-6-phospho-D-galactonate => D-Glyceraldehyde 3-phosphate. 2-Dehydro-3-deoxy-6-phospho-D-galactonate <=> Pyruvate + D-Glyceraldehyde 3-phosphate (R01064, EC 4.1.2.21). Catalysed by 2-dehydro-3-deoxyphosphogalactonate aldolase: AL346_01995.
(4) D-Glyceraldehyde 3-phosphate => 3-Phospho-D-glyceroyl phosphate. D-Glyceraldehyde 3-phosphate + Orthophosphate + NAD+ <=> 3-Phospho-D-glyceroyl phosphate + NADH + H+ (R01061, EC 1.2.1.12, 1.2.1.59). Catalysed by glyceraldehyde 3-phosphate dehydrogenase (phosphorylating): gapA (AL346_03095); glyceraldehyde-3-phosphate dehydrogenase (NAD(P)+) (phosphorylating): AL346_10520. Alternatively: D-Glyceraldehyde 3-phosphate + Orthophosphate + NADP+ <=> 3-Phospho-D-glyceroyl phosphate + NADPH + H+ (R01063, EC 1.2.1.59). Catalysed by glyceraldehyde-3-phosphate dehydrogenase (NAD(P)+) (phosphorylating): AL346_10520.
(5) 3-Phospho-D-glyceroyl phosphate => 3-Phospho-D-glycerate. ATP + 3-Phospho-D-glycerate <=> ADP + 3-Phospho-D-glyceroyl phosphate (R01512, EC 2.7.2.3). Catalysed by phosphoglycerate kinase: pgk (AL346_03105).

## Reaction sequence 2 (genes listed for only part of it)
(1) D-Galactose <=> alpha-D-Galactose (R10619, EC 5.1.3.3). Catalysed by aldose 1-epimerase: AL346_14050.
(2) alpha-D-Galactose => alpha-D-Galactose 1-phosphate. Reaction R01092. No gene is listed for this step.
(3) alpha-D-Galactose 1-phosphate + UDP-glucose <=> UDP-alpha-D-galactose + D-Glucose 1-phosphate. Reaction R00955. No gene is listed for this step.
(4) UDP-alpha-D-galactose <=> UDP-glucose. UDP-glucose <=> UDP-alpha-D-galactose (R00291, EC 5.1.3.2). Catalysed by UDP-glucose 4-epimerase: AL346_03375, AL346_20835.

## Further reactions
* Galactitol => D-Tagatose. Galactitol + NAD+ <=> D-Tagatose + NADH + H+ (R02928, EC 1.1.1.16). Catalysed by galactitol 2-dehydrogenase / sorbitol dehydrogenase: AL346_22895.
* D-Tagatose 6-phosphate <=> D-Tagatose 1,6-bisphosphate. D-Tagatose 6-phosphate + ATP <=> D-Tagatose 1,6-bisphosphate + ADP (R03236, EC 2.7.1.11). Catalysed by 6-phosphofructokinase 2: AL346_17705.
* D-Tagatose 1,6-bisphosphate <=> Glycerone phosphate + D-Glyceraldehyde 3-phosphate (R01069, EC 4.1.2.40). Catalysed by tagatose 1,6-diphosphate aldolase: AL346_11360.
* D-Tagatose 6-phosphate <=> D-Tagatose 1,6-bisphosphate. CTP + D-Tagatose 6-phosphate <=> CDP + D-Tagatose 1,6-bisphosphate (R03237, EC 2.7.1.11). Catalysed by 6-phosphofructokinase 2: AL346_17705.
* D-Tagatose 6-phosphate <=> D-Tagatose 1,6-bisphosphate. UTP + D-Tagatose 6-phosphate <=> UDP + D-Tagatose 1,6-bisphosphate (R03238, EC 2.7.1.11). Catalysed by 6-phosphofructokinase 2: AL346_17705.
* D-Tagatose 6-phosphate <=> D-Tagatose 1,6-bisphosphate. ITP + D-Tagatose 6-phosphate <=> IDP + D-Tagatose 1,6-bisphosphate (R03239, EC 2.7.1.11). Catalysed by 6-phosphofructokinase 2: AL346_17705.
* Galactitol => Galactitol 1-phosphate. Galactitol + Protein N(pi)-phospho-L-histidine <=> Galactitol 1-phosphate + Protein histidine (R05570, EC 2.7.1.200). Catalysed by galactitol PTS system EIIA component: AL346_11460; galactitol PTS system EIIB component: AL346_11455; galactitol PTS system EIIC component: AL346_11465.
* alpha-D-Glucose <=> alpha-D-Glucose 6-phosphate. ATP + alpha-D-Glucose <=> ADP + alpha-D-Glucose 6-phosphate (R01786, EC 2.7.1.2). Catalysed by glucokinase: AL346_03620.
* Sucrose => D-Glucose + D-Fructose. Sucrose + H2O <=> D-Fructose + D-Glucose (R00801, EC 3.2.1.20). Catalysed by alpha-glucosidase: AL346_23275, AL346_23280.
* D-Glucose 1-phosphate <=> UDP-glucose. UTP + D-Glucose 1-phosphate <=> Diphosphate + UDP-glucose (R00289, EC 2.7.7.9). Catalysed by UTP--glucose-1-phosphate uridylyltransferase: AL346_03380.
* D-Glucose 1-phosphate <=> alpha-D-Glucose 6-phosphate (R00959, EC 5.4.2.2). Catalysed by phosphoglucomutase: AL346_10570; phosphomannomutase / phosphoglucomutase: AL346_06080.

Name of this pathway: Galactose metabolism - Chelatococcus sp. CO-6
KEGG pathway chel00052
Class: Metabolism > Carbohydrate metabolism

## Modules complete in this genome
* Galactonate degradation, De Ley-Doudoroff pathway, galactonate => glycerate-3P (M00552)
